Organism: Desulfuromonas thiophila. Proteins placed by automatic annotation (unreviewed entries).

Sub-pathway: 2-hydroxy-3-oxobutyl phosphate from D-ribulose 5-phosphate
Step 1 of 1: 3,4-dihydroxy-2-butanone-4-phosphate synthase (EC 4.1.99.12); GTP cyclohydrolase II (EC 3.5.4.25). Genes: ribBA (SAMN05661003_10467, A0A1G7AIU1)
  D-ribulose 5-phosphate = (2S)-2-hydroxy-3-oxobutyl phosphate + formate + H(+) [RHEA:18457]
  GTP + 4 H2O = 2,5-diamino-6-hydroxy-4-(5-phosphoribosylamino)-pyrimidine + formate + 2 phosphate + 3 H(+) [RHEA:23704]

Sub-pathway: 5-amino-6-(D-ribitylamino)uracil from GTP
Step 2 of 4: diaminohydroxyphosphoribosylaminopyrimidine deaminase (EC 3.5.4.26); 5-amino-6-(5-phosphoribosylamino)uracil reductase (EC 1.1.1.193). Genes: SAMN05661003_10469 (A0A1G7AJ46)
  2,5-diamino-6-hydroxy-4-(5-phosphoribosylamino)-pyrimidine + H2O + H(+) = 5-amino-6-(5-phospho-D-ribosylamino)uracil + NH4(+) [RHEA:21868]
  5-amino-6-(5-phospho-D-ribitylamino)uracil + NADP(+) = 5-amino-6-(5-phospho-D-ribosylamino)uracil + NADPH + H(+) [RHEA:17845]

Sub-pathway: riboflavin from 2-hydroxy-3-oxobutyl phosphate and 5-amino-6-(D-ribitylamino)uracil
Step 1 of 2: 6,7-dimethyl-8-ribityllumazine synthase (EC 2.5.1.78). Genes: ribH (SAMN05661003_10466, A0A1G7AJM9)
  (2S)-2-hydroxy-3-oxobutyl phosphate + 5-amino-6-(D-ribitylamino)uracil = 6,7-dimethyl-8-(1-D-ribityl)lumazine + phosphate + 2 H2O + H(+) [RHEA:26152]

Pathway: riboflavin biosynthesis (cofactor biosynthesis) in Desulfuromonas thiophila.
